Chorismate biosynthesis in Leptospira jelokensis

Class: Metabolic intermediate biosynthesis. Proteins placed by automatic annotation (unreviewed entries).

Sub-pathway: chorismate from D-erythrose 4-phosphate and phosphoenolpyruvate
Step 1 of 7: 3-deoxy-7-phosphoheptulonate synthase (EC 2.5.1.54). Genes: EHQ62_11655 (A0A4Z0ZYU9)
  D-erythrose 4-phosphate + phosphoenolpyruvate + H2O = 7-phospho-2-dehydro-3-deoxy-D-arabino-heptonate + phosphate [RHEA:14717]
Step 2 of 7: 3-dehydroquinate synthase (EC 4.2.3.4). Genes: aroB (EHQ62_08745, A0A4Z1A005)
  7-phospho-2-dehydro-3-deoxy-D-arabino-heptonate = 3-dehydroquinate + phosphate [RHEA:21968]
Step 3 of 7: 3-dehydroquinate dehydratase (EC 4.2.1.10). Genes: aroD (EHQ62_13300, A0A4Z0ZS65)
  3-dehydroquinate = 3-dehydroshikimate + H2O [RHEA:21096]
Step 5 of 7: shikimate kinase (EC 2.7.1.71). Genes: aroK (EHQ62_14180, A0A4Z0ZXL8)
  shikimate + ATP = 3-phosphoshikimate + ADP + H(+) [RHEA:13121]
Step 6 of 7: 3-phosphoshikimate 1-carboxyvinyltransferase (EC 2.5.1.19). Genes: aroA (EHQ62_08825, A0A4Z0ZT10)
  3-phosphoshikimate + phosphoenolpyruvate = 5-O-(1-carboxyvinyl)-3-phosphoshikimate + phosphate [RHEA:21256]
Step 7 of 7: chorismate synthase (EC 4.2.3.5). Genes: aroC (EHQ62_13320, A0A4Z1A328)
  5-O-(1-carboxyvinyl)-3-phosphoshikimate = chorismate + phosphate [RHEA:21020]
